Sucrose metabolism in Streptococcus ovuberis

Class: Glycan biosynthesis. Proteins placed by automatic annotation (unreviewed entries).

Other members. Genes: HF992_04830 (A0A7X6MZD5), HF992_03675 (A0A7X6S084)
